Carbohydrate metabolism > plastidial glycolysis > phosphoglycerate mutase
Davidia involucrata, MapMan bin assignment (PLAZA 5.0)

Identifier: 3.12.6
Parent bin: Carbohydrate metabolism > plastidial glycolysis

Genes assigned to this bin (3):
- Dinv13037
- Dinv16304
- Dinv44750
